Organism: Chryseobacterium mucoviscidosis. Proteins placed by automatic annotation (unreviewed entries).

Other members. Genes: lspA (B0E34_07510, A0A202C4N2)

Pathway: lipoprotein biosynthesis (signal peptide cleavage) (protein modification) in Chryseobacterium mucoviscidosis.
